Solute transport > primary active transport > VHP PPase family
Physcomitrium patens, MapMan bin assignment (PLAZA 5.0)

Identifier: 24.1.4
Parent bin: Solute transport > primary active transport
Child terms with annotated genes: Solute transport > primary active transport > VHP PPase family > proton-translocating pyrophosphatase (VHP1) (3); Solute transport > primary active transport > VHP PPase family > proton-translocating pyrophosphatase (VHP2) (2)

Solute transport > primary active transport > VHP PPase family > proton-translocating pyrophosphatase (VHP1) (3):
- Pp3c1_2210
- LOC112284687 (pyrophosphate-energized vacuolar membrane proton pump 1-like)
- Pp3c1_2220

Solute transport > primary active transport > VHP PPase family > proton-translocating pyrophosphatase (VHP2) (2):
- LOC112286837 (pyrophosphate-energized membrane proton pump 2)
- LOC112294453 (pyrophosphate-energized membrane proton pump 2)
